LPS lipid A biosynthesis in Ameyamaea chiangmaiensis

Class: Bacterial outer membrane biogenesis. Proteins placed by automatic annotation (unreviewed entries).

Member: UDP-N-acetylglucosamine diphosphorylase (EC 2.7.7.23); glucosamine-1-phosphate N-acetyltransferase (EC 2.3.1.157). Genes: glmU (HUK82_05590, A0A850PCM1)
  N-acetyl-alpha-D-glucosamine 1-phosphate + UTP + H(+) = UDP-N-acetyl-alpha-D-glucosamine + diphosphate [RHEA:13509]
  alpha-D-glucosamine 1-phosphate + acetyl-CoA = N-acetyl-alpha-D-glucosamine 1-phosphate + CoA + H(+) [RHEA:13725]
Member: UDP-3-O-(3-hydroxymyristoyl)glucosamine N-acyltransferase (EC 2.3.1.191). Genes: lpxD (HUK82_09325, A0A850PCY4)
  a UDP-3-O-[(3R)-3-hydroxyacyl]-alpha-D-glucosamine + a (3R)-hydroxyacyl-[ACP] = a UDP-2-N,3-O-bis[(3R)-3-hydroxyacyl]-alpha-D-glucosamine + holo-[ACP] + H(+) [RHEA:53836]
Member: lipid-A-disaccharide synthase (EC 2.4.1.182). Genes: lpxB (HUK82_13505, A0A850PGL9)
  a lipid X + a UDP-2-N,3-O-bis[(3R)-3-hydroxyacyl]-alpha-D-glucosamine = a lipid A disaccharide + UDP + H(+) [RHEA:67828]
